Purine synthesis in Leuconostoc pseudomesenteroides ERR2221296
Subsystem of AGORA2 Leuconostoc pseudomesenteroides ERR2221296, a genome-scale metabolic model of Leuconostoc pseudomesenteroides ERR2221296, version 2.01. It holds 11 reactions and 12 genes.
Reactions are grouped by the subsystem they have in other AGORA2 strains.

reaction | equation | compartment | EC | gene rule | PMID
adenylsuccinate lyase | N6-(1,2-Dicarboxyethyl)-AMP <-> AMP + Fumarate | cytoplasm | 4.3.2.2 | ERR2221296.contigs.RAST.CDS.886 | -
adenylosuccinate lyase | (S)-2-[5-Amino-1-(5-phospho-D-ribosyl)imidazole-4-carboxamido]succinate <-> 5-Amino-1-(5-Phospho-D-ribosyl)imidazole-4-carboxamide + Fumarate | cytoplasm | 4.3.2.2 | ERR2221296.contigs.RAST.CDS.886 | -
Phosphoribosylaminoimidazolecarboxamide Formyltransferase | 10-Formyltetrahydrofolate + 5-Amino-1-(5-Phospho-D-ribosyl)imidazole-4-carboxamide <-> 5-Formamido-1-(5-phospho-D-ribosyl)imidazole-4-carboxamide + 5,6,7,8-Tetrahydrofolate | cytoplasm | 2.1.2.3 | ERR2221296.contigs.RAST.CDS.2230 and ERR2221296.contigs.RAST.CDS.2230 | -
IMP Cyclohydrolase | Water + IMP <-> 5-Formamido-1-(5-phospho-D-ribosyl)imidazole-4-carboxamide | cytoplasm | 2.1.2.3, 3.5.4.10 | ERR2221296.contigs.RAST.CDS.2230 and ERR2221296.contigs.RAST.CDS.2230 | -
Glutamine Phosphoribosyldiphosphate Amidotransferase | L-glutamine + Water + 5-Phospho-alpha-D-ribose 1-diphosphate -> L-glutamate + Diphosphate + 5-Phospho-beta-D-ribosylamine | cytoplasm | 2.4.2.14 | ERR2221296.contigs.RAST.CDS.2227 | -
phosphoribosylglycinamide synthetase | ATP + Glycine + 5-Phospho-beta-D-ribosylamine -> ADP + N1-(5-Phospho-D-ribosyl)glycinamide + proton + hydrogenphosphate | cytoplasm | 6.3.4.13 | ERR2221296.contigs.RAST.CDS.2203 | -
phosphoribosylglycinamide formyltransferase, irreversible | 10-Formyltetrahydrofolate + N1-(5-Phospho-D-ribosyl)glycinamide -> N2-Formyl-N1-(5-phospho-D-ribosyl)glycinamide + proton + 5,6,7,8-Tetrahydrofolate | cytoplasm | 2.1.2.2 | ERR2221296.contigs.RAST.CDS.2229 | -
Phosphoribosylformylglycinamidine Synthase | ATP + N2-Formyl-N1-(5-phospho-D-ribosyl)glycinamide + L-glutamine + Water -> ADP + 2-(Formamido)-N1-(5-phospho-D-ribosyl)acetamidine + L-glutamate + proton + hydrogenphosphate | cytoplasm | 6.3.5.3 | ERR2221296.contigs.RAST.CDS.2225 and ERR2221296.contigs.RAST.CDS.2226 and ERR2221296.contigs.RAST.CDS.2224 | -
phosphoribosylaminoimidazole synthase | ATP + 2-(Formamido)-N1-(5-phospho-D-ribosyl)acetamidine -> ADP + 5-amino-1-(5-phospho-D-ribosyl)imidazole + 2 proton + hydrogenphosphate | cytoplasm | 6.3.3.1 | ERR2221296.contigs.RAST.CDS.2228 | -
Phosphoribosylaminoimidazole carboxylase | 5-amino-1-(5-phospho-D-ribosyl)imidazole + ATP + Bicarbonate -> 5-amino-1-(5-phospho-D-ribosyl)imidazole-4-carboxylate + ADP + proton + hydrogenphosphate | cytoplasm | 4.1.1.21 | ERR2221296.contigs.RAST.CDS.2222 and ERR2221296.contigs.RAST.CDS.2221 | -
phosphoribosylaminoimidazolesuccinocarboxamide synthase | 5-amino-1-(5-phospho-D-ribosyl)imidazole-4-carboxylate + L-aspartate + ATP -> (S)-2-[5-Amino-1-(5-phospho-D-ribosyl)imidazole-4-carboxamido]succinate + ADP + proton + hydrogenphosphate | cytoplasm | 6.3.2.6 | ERR2221296.contigs.RAST.CDS.2223 | -